A KEGG organism pathway
Organism: Dialister hominis (Prokaryotes > Bacteria > other Bacillota > Dialister)
Genes are placed on KEGG's reference pathway by orthology. The organism may not use every step.

[Reactions]
Phenylpyruvate <=> L-Phenylalanine. L-Phenylalanine + 2-Oxoglutarate <=> Phenylpyruvate + L-Glutamate (R00694, EC 2.6.1.9). Catalysed by histidinol-phosphate aminotransferase: hisC (Dia5BBH33_18580).
D-Phenylalanine <=> Phenylpyruvate. D-Phenylalanine + 2-Oxoglutarate <=> Phenylpyruvate + D-Glutamate (R01582, EC 2.6.1.21). Catalysed by D-alanine transaminase: Dia5BBH33_06070.

This pathway is Phenylalanine metabolism - Dialister hominis.
KEGG pathway dho00360
Class: Metabolism > Amino acid metabolism
